A KEGG organism pathway
Organism: Limnospira fusiformis (Prokaryotes > Bacteria > Cyanobacteriota > Limnospira)
Projected from a reference pathway through KEGG orthologs, so not all of it need apply to this organism.

Interactions and regulation (reference wiring, genes placed by orthology):
Sulfate/Thiosulfate is linked to the complex of cysA + cysW + cysT (relation type not given).
Orthophosphate is linked to the complex of pstB/HFV01_28620 [pstB] + pstA + pstC + pstS (relation type not given).
Nitrate/Nitrite/Cyanate is linked to the complex of HFV01_08630 [nrtD] + HFV01_08625 [nrtC]/HFV01_18280 [nrtC] + ntrB + HFV01_08615 [nrtA]/HFV01_10160 [nrtA]/HFV01_18290 [nrtA] (relation type not given).
Lipopolysaccharide is linked to the complex of HFV01_17895 [wzt] + HFV01_17900 [wzm] (relation type not given).
Spermidine/Putrescine is linked to the complex of HFV01_02465 [potA]/HFV01_16090 [potA] + HFV01_02475 [potB]/HFV01_13935 [potB] + HFV01_02480 [potC]/HFV01_13945 [potC] + HFV01_02470 [potD]/HFV01_16095 [potD] (relation type not given).
Fe3+ is linked to the complex of HFV01_08425 [afuC] + HFV01_13055 [afuB] + HFV01_13050 [afuA]/HFV01_29450 [afuA] (relation type not given).
Molybdate is linked to modB (relation type not given).
L-Amino acid is linked to the complex of HFV01_13970 [aapP] + HFV01_08415 [aapM] + HFV01_08420 [aapQ] + HFV01_25350 [aapJ] (relation type not given).
Lipopolysaccharide is linked to the complex of lptB + HFV01_17225 [lptG] (relation type not given).
Maltose/Maltodextrin is linked to ugpC/HFV01_06880 [msmX]/HFV01_23995 [msmX] (relation type not given).
Galactose oligosaccharide/Cyclomaltodextrin/Maltodextrin is linked to ugpC/HFV01_06880 [msmX]/HFV01_23995 [msmX] (relation type not given).
Melibiose/Raffinose/Isomaltotriose is linked to ugpC/HFV01_06880 [msmX]/HFV01_23995 [msmX] (relation type not given).
Mannitol/D-Sorbitol is linked to ugpC/HFV01_06880 [msmX]/HFV01_23995 [msmX] (relation type not given).
Urea is linked to the complex of urtE + urtD + urtC + HFV01_24920 [urtB] + urtA (relation type not given).
Sucrose/Maltose/alpha,alpha-Trehalose is linked to ugpC/HFV01_06880 [msmX]/HFV01_23995 [msmX] (relation type not given).
alpha,alpha-Trehalose/Maltose is linked to the complex of HFV01_24000 [thuG] + HFV01_24005 [thuF] + HFV01_24010 [thuE] (relation type not given).
Cellobiose is linked to ugpC/HFV01_06880 [msmX]/HFV01_23995 [msmX] (relation type not given).
Chitobiose is linked to the complex of HFV01_19390 [chiG] + HFV01_07205 [chiF] + HFV01_28415 [chiE] (relation type not given).
alpha-1,5-L-Arabinobiose/alpha-1,5-L-Arabinotriose/alpha-1,5-L-Arabinotetraose is linked to ugpC/HFV01_06880 [msmX]/HFV01_23995 [msmX] (relation type not given).
Chitobiose is linked to ugpC/HFV01_06880 [msmX]/HFV01_23995 [msmX] (relation type not given).
Phospholipid is linked to the complex of HFV01_23330 [mlaF] + HFV01_21415 [mlaE] + HFV01_23325 [mlaD] (relation type not given).
D-Glucose/D-Mannose is linked to ugpC/HFV01_06880 [msmX]/HFV01_23995 [msmX] (relation type not given).
Zinc cation is linked to the complex of HFV01_19010 [znuC] + HFV01_19015 [znuB] + HFV01_19005 [znuA] (relation type not given).
Cobalt ion is linked to the complex of cbiQ + cbiM/HFV01_13705 [cbiM] + HFV01_03010 [cbiO]/HFV01_13690 [cbiO] + HFV01_13700 [cbiN] (relation type not given).
Nickel is linked to the complex of cbiQ + cbiM/HFV01_13705 [cbiM] + HFV01_03010 [cbiO]/HFV01_13690 [cbiO] (relation type not given).
Biotin is linked to HFV01_28590 [bioY] (relation type not given).
Biotin is linked to the complex of HFV01_01635 [ecfT] + HFV01_20600 [ecfA1] + HFV01_28590 [bioY] + HFV01_28105 [ecfA2] (relation type not given).

Genes:
HFV01_13395: sulfate ABC transporter substrate-binding protein [K23163]
cysT (HFV01_13390): sulfate ABC transporter permease subunit CysT [K02046]
cysW (HFV01_13385): sulfate ABC transporter permease subunit CysW [K02047]
cysA (HFV01_13405): sulfate ABC transporter ATP-binding protein [K02045; EC 7.3.2.3]
HFV01_08615: ABC transporter substrate-binding protein [K15576]
HFV01_10160: ABC transporter substrate-binding protein [K15576]
HFV01_18290: ABC transporter substrate-binding protein [K15576]
ntrB (HFV01_08620): nitrate ABC transporter permease [K15577]
ntrB (HFV01_18285): nitrate ABC transporter permease [K15577]
HFV01_08625: ABC transporter substrate-binding protein [K15578; EC 7.3.2.4]
HFV01_18280: ABC transporter ATP-binding protein [K15578; EC 7.3.2.4]
HFV01_08630: ATP-binding cassette domain-containing protein [K15579]
modB (HFV01_29025): molybdate ABC transporter permease subunit [K02017, K02018; EC 7.3.2.5]
HFV01_13050: iron ABC transporter substrate-binding protein [K02012]
HFV01_29450: iron ABC transporter substrate-binding protein [K02012]
HFV01_13055: iron ABC transporter permease [K02011]
HFV01_08425: ABC transporter ATP-binding protein [K02010; EC 7.2.2.7]
HFV01_02470: spermidine/putrescine ABC transporter substrate-binding protein [K11069]
HFV01_16095: spermidine/putrescine ABC transporter substrate-binding protein [K11069]
HFV01_02480: ABC transporter permease [K11070]
HFV01_13945: ABC transporter permease [K11070]
HFV01_02475: ABC transporter permease [K11071]
HFV01_13935: ABC transporter permease [K11071]
HFV01_02465: ABC transporter ATP-binding protein [K11072; EC 7.6.2.11]
HFV01_16090: ABC transporter ATP-binding protein [K11072; EC 7.6.2.11]
HFV01_06880: ABC transporter ATP-binding protein [K10112; EC 7.5.2.-]
HFV01_23995: ABC transporter ATP-binding protein [K10112; EC 7.5.2.-]
ugpC (HFV01_25555): sn-glycerol-3-phosphate ABC transporter ATP-binding protein UgpC [K10112; EC 7.5.2.-]
HFV01_24010: ABC transporter substrate-binding protein [K10236]
HFV01_24005: sugar ABC transporter permease [K10237]
HFV01_24000: carbohydrate ABC transporter permease [K10238]
HFV01_28415: sugar ABC transporter substrate-binding protein [K17244]
HFV01_07205: sugar ABC transporter permease [K17245]
HFV01_19390: carbohydrate ABC transporter permease [K17246]
HFV01_23325: MCE family protein [K02067]
HFV01_21415: MlaE family lipid ABC transporter permease subunit [K02066]
HFV01_23330: ABC transporter ATP-binding protein [K02065]
pstS (HFV01_28600): phosphate ABC transporter substrate-binding protein PstS [K02040]
pstC (HFV01_28605): phosphate ABC transporter permease subunit PstC [K02037]
pstA (HFV01_28610): phosphate ABC transporter permease PstA [K02038]
pstB (HFV01_28615): phosphate ABC transporter ATP-binding protein [K02036; EC 7.3.2.1]
HFV01_28620: phosphate ABC transporter ATP-binding protein [K02036; EC 7.3.2.1]
HFV01_25350: amino acid ABC transporter substrate-binding protein [K09969]
HFV01_08420: ABC transporter permease subunit [K09970]
HFV01_08415: amino acid ABC transporter permease [K09971]
HFV01_13970: amino acid ABC transporter ATP-binding protein [K09972; EC 7.4.2.1]
urtA (HFV01_24915): urea ABC transporter substrate-binding protein [K11959]
HFV01_24920: branched-chain amino acid ABC transporter permease [K11960]
urtC (HFV01_24925): urea ABC transporter permease subunit UrtC [K11961]
urtD (HFV01_24930): urea ABC transporter ATP-binding protein UrtD [K11962]
urtE (HFV01_24935): urea ABC transporter ATP-binding subunit UrtE [K11963]
HFV01_19005: zinc ABC transporter solute-binding protein [K09815]
HFV01_19015: metal ABC transporter permease [K09816]
HFV01_19010: metal ABC transporter ATP-binding protein [K09817; EC 7.2.2.20]
HFV01_13700: energy-coupling factor ABC transporter substrate-binding protein [K02009]
HFV01_13705: energy-coupling factor ABC transporter permease [K02007]
cbiM (HFV01_23050): cobalt transporter CbiM [K02007]
cbiQ (HFV01_13695): cobalt ECF transporter T component CbiQ [K02008]
cbiQ (HFV01_23055): cobalt ECF transporter T component CbiQ [K02008]
HFV01_03010: ABC transporter ATP-binding protein [K02006]
HFV01_13690: ABC transporter ATP-binding protein [K02006]
HFV01_23045: carboxypeptidase regulatory-like domain-containing protein [K16915]
HFV01_28590: biotin transporter BioY [K03523]
HFV01_01635: hypothetical protein [K16785]
HFV01_20600: energy-coupling factor ABC transporter ATP-binding protein [K16786; EC 7.-.-.-]
HFV01_28105: energy-coupling factor ABC transporter ATP-binding protein [K16787; EC 7.-.-.-]
HFV01_17900: ABC transporter permease [K09690]
HFV01_17895: ABC transporter ATP-binding protein [K09691; EC 7.5.2.14]
HFV01_17225: YjgP/YjgQ family permease [K11720]
lptB (HFV01_17220): LPS export ABC transporter ATP-binding protein [K06861; EC 7.5.2.5]
HFV01_14480: ABC transporter ATP-binding protein [K11085; EC 7.5.2.6]
HFV01_02430: ABC transporter ATP-binding protein [K18889]
HFV01_04190: ABC transporter ATP-binding protein [K18890]
HFV01_17485: ATP-binding cassette domain-containing protein [K11004]
HFV01_25185: ABC transporter ATP-binding protein/permease [K02471]

The pathway described above: ABC transporters - Limnospira fusiformis
KEGG pathway lfs02010
Class: Environmental Information Processing > Membrane transport
